A KEGG organism pathway
Organism: Halanaerobium praevalens (Prokaryotes > Bacteria > Clostridia > Halanaerobium)
The steps and any description are KEGG's general ones. This genome's genes are matched to them by orthology.

## Interactions and regulation (reference wiring, genes placed by orthology)
Key: -> activation, -| inhibition, => induced expression, =| repressed expression, --- binding, -+- dissociation, ..> indirect effect, -/- lost interaction, ... state change.
Hprae_0704 [ptsI] -> Hprae_0703 [ptsH] (phosphorylation)
Hprae_0703 [ptsH] -> Hprae_1411 [ptsG]; Hprae_0082 [nagE]; the complex of Hprae_1308 [celB] + Hprae_1309 [celA] + Hprae_1300 [celC]/Hprae_1307 [celC] (phosphorylation)
Hprae_1411 [ptsG] is linked to D-Glucose 6-phosphate (relation type not given)
Hprae_0082 [nagE] is linked to N-Acetyl-D-glucosamine 6-phosphate (relation type not given)
The complex of Hprae_1308 [celB] + Hprae_1309 [celA] + Hprae_1300 [celC]/Hprae_1307 [celC] is linked to N,N'-Diacetylchitobiose 6'-phosphate/6-Phospho-beta-D-glucosyl-(1,4)-D-glucose (relation type not given)
Hprae_0703 [ptsH] -> Hprae_1294 [fruA]/Hprae_0146 [fruB] (phosphorylation)
D-Glucose is linked to Hprae_1411 [ptsG] (relation type not given)
Hprae_1296 [fruK]/Hprae_1956 [fruK] is linked to beta-D-Fructose 1,6-bisphosphate (relation type not given)
N-Acetyl-D-glucosamine is linked to Hprae_0082 [nagE] (relation type not given)
Nitrogen is linked to Hprae_1295 [ptsN] (relation type not given)
Cellobiose/Chitobiose is linked to the complex of Hprae_1308 [celB] + Hprae_1309 [celA] + Hprae_1300 [celC]/Hprae_1307 [celC] (relation type not given)

## Genes
Hprae_0704: phosphoenolpyruvate--protein phosphotransferase [K08483; EC 2.7.3.9]
Hprae_0703: Phosphotransferase system, phosphocarrier protein HPr [K02784]
Hprae_1411: PTS system IIB component, Glc family [K02779; EC 2.7.1.199]
Hprae_0082: PTS system, N-acetylglucosamine-specific IIBC subunit [K02804; EC 2.7.1.193]
Hprae_1300: phosphotransferase system PTS lactose/cellobiose-specific IIA subunit [K02759; EC 2.7.1.196, 2.7.1.205]
Hprae_1307: phosphotransferase system PTS lactose/cellobiose-specific IIA subunit [K02759; EC 2.7.1.196, 2.7.1.205]
Hprae_1309: phosphotransferase system lactose/cellobiose-specific IIB subunit [K02760; EC 2.7.1.196, 2.7.1.205]
Hprae_1308: PTS system, lactose/cellobiose family IIC subunit [K02761]
Hprae_1294: PTS system D-fructose-specific IIC component (F1P-forming), Frc family [K02770; EC 2.7.1.202]
Hprae_0146: putative PTS IIA-like nitrogen-regulatory protein PtsN [K02768; EC 2.7.1.202]
Hprae_1296: 1-phosphofructokinase [K00882; EC 2.7.1.56]
Hprae_1956: PfkB domain protein [K00882; EC 2.7.1.56]
Hprae_1295: putative PTS IIA-like nitrogen-regulatory protein PtsN [K02806; EC 2.7.1.-]

This pathway is Phosphotransferase system (PTS) - Halanaerobium praevalens.
KEGG pathway hpk02060
Class: Environmental Information Processing > Membrane transport
